Pathway: C5-Branched dibasic acid metabolism - Streptomyces griseoincarnatus
KEGG pathway sgro00660
Organism: Streptomyces griseoincarnatus (Prokaryotes > Bacteria > Actinomycetota > Streptomyces)
Genes are placed on KEGG's reference pathway by orthology. The organism may not use every step.
Class: Metabolism > Carbohydrate metabolism

[Isoleucine biosynthesis, pyruvate => 2-oxobutanoate (module M00535, partly present)]
1. Pyruvate => (R)-2-Methylmalate. Reaction R07399. No gene is listed for this step.
2. (R)-2-Methylmalate <=> 2-Methylmaleate. (R)-2-Methylmalate <=> 2-Methylmaleate + H2O (R03896, EC 4.2.1.35). Catalysed by 3-isopropylmalate/(R)-2-methylmalate dehydratase large subunit: leuC (UBV09_24265); 3-isopropylmalate/(R)-2-methylmalate dehydratase small subunit: leuD (UBV09_24270).
3. 2-Methylmaleate <=> D-erythro-3-Methylmalate. 2-Methylmaleate + H2O <=> D-erythro-3-Methylmalate (R03898, EC 4.2.1.35). Catalysed by 3-isopropylmalate/(R)-2-methylmalate dehydratase large subunit: leuC; 3-isopropylmalate/(R)-2-methylmalate dehydratase small subunit: leuD.
4. D-erythro-3-Methylmalate <=> 2-Oxobutanoate. 2-Oxobutanoate + CO2 + NADH + H+ <=> D-erythro-3-Methylmalate + NAD+ (R00994, EC 1.1.1.85). Catalysed by 3-isopropylmalate dehydrogenase: UBV09_24085.

[Further reactions]
* Pyruvate => (S)-2-Acetolactate. (S)-2-Acetolactate + CO2 <=> 2 Pyruvate (R00226, EC 2.2.1.6). Catalysed by acetolactate synthase I/II/III large subunit: UBV09_12090, UBV09_24040; acetolactate synthase I/III small subunit: ilvN (UBV09_24045).
* Itaconate <=> Itaconyl-CoA. ATP + Itaconate + CoA <=> ADP + Orthophosphate + Itaconyl-CoA (R02404, EC 6.2.1.5). Catalysed by succinyl-CoA synthetase alpha subunit: sucD (UBV09_20760), sucD (UBV09_28860); succinyl-CoA synthetase beta subunit: sucC (UBV09_20755), sucC (UBV09_28855).
* Itaconyl-CoA <=> Itaconate. Succinyl-CoA + Itaconate <=> Succinate + Itaconyl-CoA (R02407, EC 2.8.3.-). Catalysed by itaconate CoA-transferase: UBV09_31015.
* (S)-2-Methylmalate <=> (3S)-Citramalyl-CoA. Succinyl-CoA + (S)-2-Methylmalate <=> Succinate + (3S)-Citramalyl-CoA (R03154, EC 2.8.3.22). Catalysed by itaconate CoA-transferase: UBV09_31015.
